Phenylalanine metabolism - Alistipes ihumii
KEGG pathway aiu00360
Organism: Alistipes ihumii (Prokaryotes > Bacteria > Bacteroidota > Alistipes)
Projected from a reference pathway through KEGG orthologs, so not all of it need apply to this organism.
Class: Metabolism > Amino acid metabolism

[Reactions]
* Phenylpyruvate <=> L-Phenylalanine. L-Phenylalanine + 2-Oxoglutarate <=> Phenylpyruvate + L-Glutamate (R00694, EC 2.6.1.1, 2.6.1.9). Catalysed by aspartate aminotransferase: NQ491_06270; histidinol-phosphate aminotransferase: hisC (NQ491_09645).
